Organism: Zea mays
Source: MapMan bin assignment (MapMan store resource 537)

Genes assigned to this bin (3):
- LOC100192473 (uncharacterized LOC100192473)
- LOC100275018 (putative protein kinase superfamily protein)
- LOC100285555 (ATP binding protein)

MapMan bin: External stimuli response > temperature > sensing and signalling > thermomorphogenesis regulation > MAP4K-type accessory protein kinase (TOI4/5)
Identifier: 26.4.1.4.2
Parent bin: External stimuli response > temperature > sensing and signalling > thermomorphogenesis regulation
